# Ccdc22
Organism: Rattus norvegicus (translated from human by orthology)
Identifier: P86182
Protein name: Coiled-coil domain-containing protein 22

Regulation collected from pathway and interaction resources:
Binding partners, no direction known: A0A8I6AQ21 [HINT, IntAct; PMID 23563313, 26496610, 33961781, 35271311, 37172566, 38459129]; A6HSE1 [HINT, IntAct; PMID 23563313, 26496610, 33961781, 35271311, 37172566, 38459129]; A6HU73 [HINT, IntAct; PMID 23563313, 26496610, 33961781, 35271311, 37172566, 38459129]; A6JVG7 [HINT, IntAct; PMID 23563313, 26496610, 33961781, 35271311, 37172566, 38459129]; Ccdc93 [HINT, IntAct; PMID 25355947, 26496610, 29778605, 33961781, 35271311, 37172566, 38459129]; Commd10 [HINT, IntAct; PMID 23563313, 26496610, 33961781, 35271311, 37172566, 38459129]; Commd3 [HINT, IntAct; PMID 23563313, 26496610, 30833792, 33961781, 37172566, 38459129]; Commd7 [HINT, IntAct; PMID 23563313, 33961781, 35271311, 37172566, 38459129]; Commd8 [HINT, IntAct; PMID 23563313, 26496610, 33961781, 35271311, 37172566, 38459129]; Commd9 [HINT, IntAct; PMID 23563313, 26496610, 33961781, 35271311, 37172566, 38459129]